DNA replication in Bifidobacterium choerinum

Class: Genetic information processing. Proteins placed by automatic annotation (unreviewed entries).

Member: ribonucleoside-diphosphate reductase (EC 1.17.4.1). Genes: BCHO_0954 (A0A087AG93), BCHO_0955 (A0A087AG94)
  a 2'-deoxyribonucleoside 5'-diphosphate + [thioredoxin]-disulfide + H2O = a ribonucleoside 5'-diphosphate + [thioredoxin]-dithiol [RHEA:23252]
